Glycerolipid metabolism in Olsenella provencensis (metagenomic species pangenome msp_0969)
Subsystem of Gut microbiome atlas model msp_0969, a genome-scale metabolic model of Olsenella provencensis (metagenomic species pangenome msp_0969). It holds 8 reactions.
The model file names no subsystems; reactions are grouped by the subsystem or pathway that their identifiers have in BiGG, VMH, KEGG or MetaCyc, so a group may be only a fragment of its pathway.

- NADH + H+ + D-Glyceraldehyde → NAD + Glycerol in the cytosol. Glycerol:NAD+ oxidoreductase (EC 1.1.1.1, 1.1.1.2, 1.1.1.21, 1.1.1.72), no gene assigned.
- ATP + Glycerol → ADP + Glycerol-3-phosphate in the cytosol. ATP:glycerol 3-phosphotransferase (EC 2.7.1.30), no gene assigned.
- Glycerol-3-phosphate + Acyl-CoA → CoA + 1-Acyl-sn-glycerol 3-phosphate in the cytosol. acyl-CoA:sn-glycerol-3-phosphate 1-O-acyltransferase (EC 2.3.1.15), no gene assigned.
- 1-Acyl-sn-glycerol 3-phosphate + Acyl-CoA → CoA + 1,2-diacyl-sn-glycerol 3-phosphate in the cytosol. 1-acylglycerol-3-phosphate O-acyltransferase (EC 2.3.1.51), no gene assigned.
- NADPH + H+ + D-Glyceraldehyde → NADP + Glycerol in the cytosol. Glycerol:NADP+ oxidoreductase (EC 1.1.1.1, 1.1.1.2, 1.1.1.21, 1.1.1.72), no gene assigned.
- ATP + 1,2-Diacyl-sn-glycerol → ADP + 1,2-diacyl-sn-glycerol 3-phosphate in the cytosol. ATP:1,2-diacylglycerol 3-phosphotransferase (EC 2.7.1.107), no gene assigned.
- UDP-glucose + 1,2-Diacyl-sn-glycerol ⇌ UDP + Glcbeta1->3acyl2Gro in the cytosol. UDPglucose:1,2-diacylglycerol 3-D-glucosyltransferase (EC 2.4.1.157), no gene assigned.
- H2O + DGDG → Galactose + MGDG in the cytosol. Digalactosyl-diacylglycerol galactohydrolase (EC 3.2.1.22), no gene assigned.